# Solute transport > carrier-mediated transport > choline transporter (CHER/CTL1)

Organism: Punica granatum
Source: MapMan bin assignment (PLAZA 5.0)

Genes assigned to this bin (1):
- PGR083G2041

Identifier: 24.2.25
Parent bin: Solute transport > carrier-mediated transport
